XMP biosynthesis via de novo pathway in Vibrio anguillarum

Class: Purine metabolism. Proteins placed by automatic annotation (unreviewed entries).

Sub-pathway: XMP from IMP
Step 1 of 1: IMP dehydrogenase (EC 1.1.1.205). Genes: guaB (DYL72_11350, A0A289G9X3)
  IMP + NAD(+) + H2O = XMP + NADH + H(+) [RHEA:11708]
